Various types of N-glycan biosynthesis - Paracoccidioides lutzii Pb01
KEGG pathway pbl00513
Organism: Paracoccidioides lutzii Pb01 (Eukaryotes > Fungi > Ascomycetes > Eurotiomycetes)
The steps and any description are KEGG's general ones. This genome's genes are matched to them by orthology.
Only part of this genome's gene assignments is listed here.
Class: Metabolism > Glycan biosynthesis and metabolism

[N-glycan biosynthesis, high-mannose type (module M00074, partly present)]
(1) (Glc)2 (GlcNAc)2 (Man)9 (Asn)1 => (Glc)1 (GlcNAc)2 (Man)9 (Asn)1. H2O + G00171 <=> D-Glucose + G00010 (R05980, EC 3.2.1.207). Catalysed by mannosyl-oligosaccharide alpha-1,3-glucosidase: PAAG_04290.
(2) (Glc)1 (GlcNAc)2 (Man)9 (Asn)1 => (GlcNAc)2 (Man)9 (Asn)1. H2O + G00010 <=> D-Glucose + G00011 (R05981, EC 3.2.1.207). Catalysed by mannosyl-oligosaccharide alpha-1,3-glucosidase: PAAG_04290.
(3) (GlcNAc)2 (Man)9 (Asn)1 => (GlcNAc)2 (Man)8 (Asn)1. H2O + G00011 <=> D-Mannose + G10694 (R06722, EC 3.2.1.209). Catalysed by endoplasmic reticulum Man9GlcNAc2 1,2-alpha-mannosidase: PAAG_00769.
(4) (GlcNAc)2 (Man)8 (Asn)1 => (GlcNAc)2 (Man)5 (Asn)1. G10694 + 3 H2O <=> G00012 + 3 D-Mannose (R12479, EC 3.2.1.113). Catalysed by mannosyl-oligosaccharide alpha-1,2-mannosidase: PAAG_05077, PAAG_05124, PAAG_05407, PAAG_06594.
(5) (GlcNAc)2 (Man)5 (Asn)1 => (GlcNAc)2 (Man)9 (Asn)1. GDP-D-mannose + G10694 <=> GDP + G01813 (R08599, EC 2.4.1.232). Catalysed by alpha 1,6-mannosyltransferase: PAAG_04051, PAAG_05983.

[Further reactions]
  (Glc)3 (GlcNAc)2 (Man)9 (PP-Dol)1 + Protein asparagine => Dolichyl diphosphate + (Glc)3 (GlcNAc)2 (Man)9 (Asn)1. Protein asparagine + G00008 <=> Dolichyl diphosphate + G00009 (R05976, EC 2.4.99.18). Catalysed by dolichyl-diphosphooligosaccharide---protein glycosyltransferase: PAAG_04719; dolichyl-diphosphooligosaccharide---protein glycosyltransferase subunit 2 (ribophorin II): PAAG_03229; dolichyl-diphosphooligosaccharide---protein glycosyltransferase subunit DAD1/OST2: PAAG_05749; dolichyl-diphosphooligosaccharide---protein glycosyltransferase subunit DDOST/WBP1: PAAG_04110.
  UDP-N-acetyl-D-glucosamine + N-Acetyl-D-glucosaminyldiphosphodolichol <=> UDP + N,N'-Chitobiosyldiphosphodolichol (R05970, EC 2.4.1.141). Catalysed by beta-1,4-N-acetylglucosaminyltransferase: PAAG_06971; beta-1,4-N-acetylglucosaminyltransferase: PAAG_07657.
  GDP-D-mannose + N,N'-Chitobiosyldiphosphodolichol <=> GDP + G00003 (R05972, EC 2.4.1.142). Catalysed by beta-1,4-mannosyltransferase: PAAG_03450.
  GDP-D-mannose + G00003 <=> GDP + G00004 (R05973, EC 2.4.1.132). Catalysed by alpha-1,3/alpha-1,6-mannosyltransferase: PAAG_05192.
  G00005 + GDP-D-mannose <=> G10526 + GDP (R06127, EC 2.4.1.131). Catalysed by alpha-1,2-mannosyltransferase: PAAG_07832.
  G10526 + GDP-D-mannose <=> G00006 + GDP (R06128, EC 2.4.1.131). Catalysed by alpha-1,2-mannosyltransferase: PAAG_07832.
  GDP-D-mannose + G00004 <=> GDP + G00005 (R06238, EC 2.4.1.257). Catalysed by alpha-1,3/alpha-1,6-mannosyltransferase: PAAG_05192.
  Dolichyl phosphate D-mannose + G00006 <=> Dolichyl phosphate + G10595 (R06258, EC 2.4.1.258). Catalysed by alpha-1,3-mannosyltransferase: PAAG_02443.
  Dolichyl phosphate D-mannose + G10596 <=> Dolichyl phosphate + G10597 (R06260, EC 2.4.1.260). Catalysed by alpha-1,6-mannosyltransferase: PAAG_07032.
  Dolichyl phosphate D-mannose + G10597 <=> Dolichyl phosphate + G00007 (R06261, EC 2.4.1.261). Catalysed by alpha-1,2-mannosyltransferase: PAAG_02200.

[Interactions and regulation (reference wiring, genes placed by orthology)]
  PAAG_00769 [MAN1B] is linked to PAAG_05077 [MAN1A_C] group (PAAG_05077 [MAN1A_C], PAAG_05124 [MAN1A_C], PAAG_05407 [MAN1A_C], PAAG_06594 [MAN1A_C]) (relation type not given).

[Other genes on the map]
  PAAG_03802: alpha-1,6 mannosyltransferase subunit (Mnn9) [K05529; EC 2.4.1.232]
  PAAG_08259: hypothetical protein [K05535; EC 2.4.1.-]
  PAAG_00268: beta-hexosaminidase [K12373; EC 3.2.1.52]
  PAAG_01136: beta-hexosaminidase [K12373; EC 3.2.1.52]
  PAAG_05380: hypothetical protein [K12373; EC 3.2.1.52]

[Modules complete in this genome]
  N-glycosylation by oligosaccharyltransferase (M00072)
